Organism: Paenibacillus polysaccharolyticus. Proteins placed by automatic annotation (unreviewed entries).

Sub-pathway: CoA from (R)-pantothenate
Step 1 of 5: pantothenate kinase (EC 2.7.1.33). Genes: coaA (SAMN05720606_111205, A0A1G5JNB6), coaX (SAMN05720606_12555, A0A1G5LFI2)
  (R)-pantothenate + ATP = (R)-4'-phosphopantothenate + ADP + H(+) [RHEA:16373]
Step 3 of 5: phosphopantothenoylcysteine decarboxylase (EC 4.1.1.36); phosphopantothenate--cysteine ligase (CTP) (EC 6.3.2.5). Genes: coaBC (SAMN05720606_11617, A0A1G5KNW1)
  N-[(R)-4-phosphopantothenoyl]-L-cysteine + H(+) = (R)-4'-phosphopantetheine + CO2 [RHEA:16793]
  (R)-4'-phosphopantothenate + L-cysteine + CTP = N-[(R)-4-phosphopantothenoyl]-L-cysteine + CMP + diphosphate + H(+) [RHEA:19397]
Step 4 of 5: pantetheine-phosphate adenylyltransferase (EC 2.7.7.3). Genes: coaD (SAMN05720606_117131, A0A1G5KXP6)
  (R)-4'-phosphopantetheine + ATP + H(+) = 3'-dephospho-CoA + diphosphate [RHEA:19801]
Step 5 of 5: dephospho-CoA kinase (EC 2.7.1.24). Genes: coaE (SAMN05720606_108165, A0A1G5ID42)
  3'-dephospho-CoA + ATP = ADP + CoA + H(+) [RHEA:18245]

Pathway: coenzyme A biosynthesis (cofactor biosynthesis) in Paenibacillus polysaccharolyticus.
